One subsystem of EMBL GEMs Arcobacter lekithochrous LFT 1 7, a genome-scale metabolic model of Arcobacter lekithochrous LFT 1 7: 31 reactions and 28 genes.
The model file names no subsystems; reactions are grouped by the subsystem or pathway that their identifiers have in BiGG, VMH, KEGG or MetaCyc, so a group may be only a fragment of its pathway.

1. Acetylornithine deacetylase, EC 3.5.1.16
   N2-Acetyl-L-ornithine + H2O -> Acetate + Ornithine  (cytosol)
   Genes: WP_071625504.1

2. Ornithine carbamoyltransferase, EC 2.1.3.3
   Carbamoyl phosphate + Ornithine <-> L-Citrulline + H+ + Phosphate  (cytosol)
   Genes: WP_071625488.1

3. Argininosuccinate synthase, EC 6.3.4.5
   L-Aspartate + ATP + L-Citrulline -> AMP + N(omega)-(L-Arginino)succinate + H+ + Diphosphate  (cytosol)
   Genes: WP_071625503.1

4. Argininosuccinate lyase, EC 4.3.2.1
   N(omega)-(L-Arginino)succinate <-> L-Arginine + Fumarate  (cytosol)
   Genes: WP_071627344.1

5. Arginine decarboxylase, EC 4.1.1.19
   L-Arginine + H+ -> Agmatine + CO2  (cytosol)
   Genes: WP_071625133.1

6. Agmatinase, EC 3.5.3.11
   Agmatine + H2O -> Putrescine + Urea  (cytosol)
   Genes: WP_071625593.1 or WP_071625719.1

7. Putrescine Transaminase, EC 2.6.1.82
   2-Oxoglutarate + Putrescine -> 4-Aminobutanal + L-Glutamate  (cytosol)

8. Aminobutyraldehyde dehydrogenase, EC 1.2.1.3
   4-Aminobutanal + H2O + NAD+ -> 4-Aminobutanoate + 2 H+ + NADH  (cytosol)
   Genes: WP_071626503.1

9. 4-aminobutyrate transaminase, EC 2.6.1.19
   4-Aminobutanoate + 2-Oxoglutarate -> L-Glutamate + Succinic semialdehyde  (cytosol)

10. N-acetylglutamate synthase, EC 2.3.1.1
   Acetyl-CoA + L-Glutamate -> N-Acetyl-L-glutamate + CoA + H+  (cytosol)
   Genes: WP_071625151.1 or WP_071628112.1

11. Acetylglutamate kinase, EC 2.7.2.8
   N-Acetyl-L-glutamate + ATP -> N-Acetyl-L-glutamyl 5-phosphate + ADP  (cytosol)
   Genes: WP_071626428.1

12. N-acetyl-g-glutamyl-phosphate reductase, EC 1.2.1.38
   N-Acetyl-L-glutamate 5-semialdehyde + NADP+ + Phosphate <-> N-Acetyl-L-glutamyl 5-phosphate + H+ + NADPH  (cytosol)
   Genes: WP_071627340.1

13. Acetylornithine transaminase, EC 2.6.1.11
   N2-Acetyl-L-ornithine + 2-Oxoglutarate <-> N-Acetyl-L-glutamate 5-semialdehyde + L-Glutamate  (cytosol)
   Genes: WP_071627553.1

14. N-acetylornithine deacetylase
   N-Acetyl-L-glutamate 5-semialdehyde + H2O -> Acetate + L-Glutamate 5-semialdehyde  (cytosol)
   Genes: WP_071625504.1

15. L-glutamate 5-semialdehyde dehydratase (spontaneous)
   L-Glutamate 5-semialdehyde -> 1-Pyrroline-5-carboxylate + H+ + H2O  (cytosol)
   Genes: none (spontaneous)

16. 1-pyrroline-5-carboxylate dehydrogenase, EC 1.5.1.12
   1-Pyrroline-5-carboxylate + 2 H2O + NAD+ -> L-Glutamate + H+ + NADH  (cytosol)
   Genes: WP_071626397.1 or WP_071626415.1

17. Glutamate 5-kinase, EC 2.7.2.11
   ATP + L-Glutamate -> ADP + L-Glutamate 5-phosphate  (cytosol)
   Genes: WP_071627081.1

18. Glutamate-5-semialdehyde dehydrogenase, EC 1.2.1.41
   L-Glutamate 5-phosphate + H+ + NADPH -> L-Glutamate 5-semialdehyde + NADP+ + Phosphate  (cytosol)
   Genes: WP_071626583.1

19. Pyrroline-5-carboxylate reductase, EC 1.5.1.2
   1-Pyrroline-5-carboxylate + 2 H+ + NADPH -> NADP+ + L-Proline  (cytosol)
   Genes: WP_071627431.1

20. Proline dehydrogenase, EC 1.5.99.8
   FAD + L-Proline -> 1-Pyrroline-5-carboxylate + FADH2 + H+  (cytosol)
   Genes: WP_071626397.1 or WP_071626415.1

21. Pyrroline-5-carboxylate reductase(nadh), EC 1.5.99.8
   1-Pyrroline-5-carboxylate + 2 H+ + NADH -> NAD+ + L-Proline  (cytosol)
   Genes: WP_071627431.1

22. Succinate-semialdehyde dehydrogenase (NAD), EC 1.2.1.24
   H2O + NAD+ + Succinic semialdehyde -> 2 H+ + NADH + Succinate  (cytosol)
   Genes: WP_071626503.1

23. Succinate-semialdehyde dehydrogenase (NADP), EC 1.2.1.79
   H2O + NADP+ + Succinic semialdehyde -> 2 H+ + NADPH + Succinate  (cytosol)
   Genes: WP_071626415.1 or WP_071626503.1

24. Spermidine synthase, EC 2.5.1.16
   S-Adenosylmethioninamine + Putrescine -> 5-Methylthioadenosine + H+ + Spermidine  (cytosol)
   Genes: WP_071626670.1

25. Methylthioadenosine nucleosidase, EC 3.2.2.9
   5-Methylthioadenosine + H2O -> 5-Methylthio-D-ribose + Adenine  (cytosol)
   Genes: WP_071627101.1

26. Glutathionylspermidine synthetase, EC 6.3.1.8, 6.3.1.9
   ATP + Reduced glutathione + Spermidine -> ADP + Glutathionylspermidine + H+ + Phosphate  (cytosol)
   Genes: WP_071625329.1

27. Glutathionylspermidine amidase, EC 3.5.1.-, 3.5.1.78
   Glutathionylspermidine + H2O -> Reduced glutathione + Spermidine  (cytosol)
   Genes: WP_071625329.1

28. Ornithine cyclodeaminase, EC 4.3.1.12
   Ornithine -> Ammonium + L-Proline  (cytosol)
   Genes: WP_071625594.1 or WP_071626414.1

29. Adenosylmethionine decarboxylase, EC 4.1.1.50
   S-Adenosyl-L-methionine + H+ -> S-Adenosylmethioninamine + CO2  (cytosol)

30. Aminopeptidase (pro-gly)
   H2O + L-Prolinylglycine -> Glycine + L-Proline  (cytosol)
   Genes: WP_071625572.1 or WP_071626294.1 or WP_071627167.1

31. Carbamoyl-phosphate synthase (glutamine-hydrolysing), EC 6.3.5.5
   2 ATP + L-Glutamine + H2O + Bicarbonate -> 2 ADP + Carbamoyl phosphate + L-Glutamate + 2 H+ + Phosphate  (cytosol)
   Genes: WP_071625667.1 and WP_071626685.1

Subsystem: Arginine and proline metabolism